L-serine biosynthesis in Nitrospira moscoviensis

Class: Amino-acid biosynthesis. Proteins placed by automatic annotation (unreviewed entries).

Sub-pathway: L-serine from 3-phospho-D-glycerate
Step 1 of 3: phosphoglycerate dehydrogenase (EC 1.1.1.95); 2-oxoglutarate reductase (EC 1.1.1.399). Genes: serA (NITMOv2_3776, A0A0K2GHQ9)
  (2R)-3-phosphoglycerate + NAD(+) = 3-phosphooxypyruvate + NADH + H(+) [RHEA:12641]
  (R)-2-hydroxyglutarate + NAD(+) = 2-oxoglutarate + NADH + H(+) [RHEA:49612]
